# MIRBASE_MIR8677

Organism: Gossypium raimondii
Source: PlantGSEA

Predicted targets of miR8677

Genes (12):
Gorai.001G072000, Gorai.005G057900, Gorai.005G089500, Gorai.005G137500, Gorai.005G267700, Gorai.005G267800, Gorai.007G093800, Gorai.008G033700, Gorai.009G004300, Gorai.009G066400, Gorai.009G393000, Gorai.012G037300
